A KEGG organism pathway
Organism: Neisseria dumasiana (Prokaryotes > Bacteria > Betaproteobacteria > Neisseria)
Projected from a reference pathway through KEGG orthologs, so not all of it need apply to this organism.

## Reactions
Chloroacetaldehyde => Chloroacetic acid. Chloroacetaldehyde + NAD+ + H2O <=> Chloroacetic acid + NADH + H+ (R05286, EC 1.2.1.3). Catalysed by aldehyde dehydrogenase (NAD+): LVJ88_06795, LVJ88_04720.
trans-3-Chloro-2-propene-1-ol => trans-3-Chloroallyl aldehyde. trans-3-Chloro-2-propene-1-ol + NAD+ <=> trans-3-Chloroallyl aldehyde + NADH + H+ (R05233, EC 1.1.1.1). Catalysed by acetaldehyde dehydrogenase / alcohol dehydrogenase: adhE (LVJ88_09480); alcohol dehydrogenase: LVJ88_05470.
trans-3-Chloroallyl aldehyde => trans-3-Chloroacrylic acid. trans-3-Chloroallyl aldehyde + H2O <=> trans-3-Chloroacrylic acid + 2 H+ (R05237, EC 1.2.1.3). Catalysed by aldehyde dehydrogenase (NAD+): LVJ88_06795, LVJ88_04720.
cis-3-Chloro-2-propene-1-ol => cis-3-Chloroallyl aldehyde. cis-3-Chloro-2-propene-1-ol + NAD+ <=> cis-3-Chloroallyl aldehyde + NADH + H+ (R05234, EC 1.1.1.1). Catalysed by acetaldehyde dehydrogenase / alcohol dehydrogenase: adhE; alcohol dehydrogenase: LVJ88_05470.
cis-3-Chloroallyl aldehyde => cis-3-Chloroacrylic acid. cis-3-Chloroallyl aldehyde + H2O <=> cis-3-Chloroacrylic acid + 2 H+ (R05238, EC 1.2.1.3). Catalysed by aldehyde dehydrogenase (NAD+): LVJ88_06795, LVJ88_04720.

Name of this pathway: Chloroalkane and chloroalkene degradation - Neisseria dumasiana
KEGG pathway ndu00625
Class: Metabolism > Xenobiotics biodegradation and metabolism
